Pathway: Folate transport and metabolism - Lachnospiraceae bacterium KM106-2
KEGG pathway lbx04981
Organism: Lachnospiraceae bacterium KM106-2 (Prokaryotes > Bacteria > Clostridia > unclassified Lachnospiraceae)
Projected from a reference pathway through KEGG orthologs, so not all of it need apply to this organism.
Class: Organismal Systems > Digestive system

Genes:
* lbkm_0113: dihydrofolate reductase [K00287; EC 1.5.1.3]
* lbkm_0999: dihydrofolate reductase [K00287; EC 1.5.1.3]
* lbkm_2708: 5-methyltetrahydrofolate--homocysteine methyltransferase [K00548; EC 2.1.1.13]
* lbkm_0112: thymidylate synthase [K00560; EC 2.1.1.45]
* lbkm_2745: serine hydroxymethyltransferase [K00600; EC 2.1.2.1]
* lbkm_0970: 5-formyltetrahydrofolate cyclo-ligase [K01934; EC 6.3.3.2]
